# External stimuli response > light > UV-A/blue light > cryptochrome-mediated photoperception > cryptochrome photoreceptor (CRY)

Organism: Zea mays
Source: MapMan bin assignment (MapMan store resource 537)

Genes assigned to this bin (8):
LOC100277533, LOC100502533, Zm00001d028434, LOC100384475, Zm00001d005288, LOC100194126, Zm00001d015419, Zm00001d015045

Identifier: 26.1.2.1.1
Parent bin: External stimuli response > light > UV-A/blue light > cryptochrome-mediated photoperception
